# RNA processing > pre-mRNA splicing > U2-type-intron-specific major spliceosome > U1 small nuclear ribonucleoprotein particle (snRNP)

Organism: Malus domestica
Source: MapMan bin assignment (PLAZA 5.0)

RNA processing > pre-mRNA splicing > U2-type-intron-specific major spliceosome > U1 small nuclear ribonucleoprotein particle (snRNP) > protein factor (U1-70K) (3):
MD15G1264400, MD02G1149800, MD15G1264300

RNA processing > pre-mRNA splicing > U2-type-intron-specific major spliceosome > U1 small nuclear ribonucleoprotein particle (snRNP) > protein factor (U1A) (2):
MD03G1289700, MD11G1308500

RNA processing > pre-mRNA splicing > U2-type-intron-specific major spliceosome > U1 small nuclear ribonucleoprotein particle (snRNP) > protein factor (U1C) (2):
MD03G1275200, MD11G1297300

RNA processing > pre-mRNA splicing > U2-type-intron-specific major spliceosome > U1 small nuclear ribonucleoprotein particle (snRNP) > pre-mRNA splicing regulator (DDX5) (4):
MD06G1166600, MD09G1194200, MD14G1172300, MD17G1174700

RNA processing > pre-mRNA splicing > U2-type-intron-specific major spliceosome > U1 small nuclear ribonucleoprotein particle (snRNP) > accessory protein activities (14):
MD00G1060100, MD01G1182700, MD04G1246800, MD05G1105600, MD07G1253500, MD08G1078500, MD10G1267400, MD12G1263400, MD13G1007900, MD13G1008000, MD13G1091200, MD15G1065300, MD16G1000200, MD16G1091700

Identifier: 16.2.1.1
Parent bin: RNA processing > pre-mRNA splicing > U2-type-intron-specific major spliceosome
Child terms with annotated genes: RNA processing > pre-mRNA splicing > U2-type-intron-specific major spliceosome > U1 small nuclear ribonucleoprotein particle (snRNP) > protein factor (U1-70K) (3); RNA processing > pre-mRNA splicing > U2-type-intron-specific major spliceosome > U1 small nuclear ribonucleoprotein particle (snRNP) > protein factor (U1A) (2); RNA processing > pre-mRNA splicing > U2-type-intron-specific major spliceosome > U1 small nuclear ribonucleoprotein particle (snRNP) > protein factor (U1C) (2); RNA processing > pre-mRNA splicing > U2-type-intron-specific major spliceosome > U1 small nuclear ribonucleoprotein particle (snRNP) > pre-mRNA splicing regulator (DDX5) (4); RNA processing > pre-mRNA splicing > U2-type-intron-specific major spliceosome > U1 small nuclear ribonucleoprotein particle (snRNP) > accessory protein activities (14)
